One subsystem of AGORA2 Propionibacterium sp HGH0353, a genome-scale metabolic model of Propionibacterium sp HGH0353, version 2.01: 5 reactions and 10 genes.
Reactions are grouped by the subsystem they have in other AGORA2 strains.

reaction | equation | compartment | EC | gene rule | PMID
Propanoate:CoA ligase (AMP-forming) irreversible | ATP + H+ + Propionate → Propinol adenylate + Diphosphate | cytoplasm | - | HMPREF1485_RS10135 or HMPREF1485_RS10140 | -
Propinol Adenylate:Coa Ligase (AMP-Forming) Ec:6.2.1.17 Ec:6.2.1.1 | Propinol adenylate + CoA ⇌ AMP + H+ + Propanoyl-CoA | cytoplasm | 6.2.1.17 | HMPREF1485_RS10140 or HMPREF1485_RS10135 | -
ATP:(R)-Glycerate 3-Phosphotransferase Ec:2.7.1.31 | ATP + D-glycerate → 3-Phospho-D-glycerate + ADP + H+ | cytoplasm | 2.7.1.31 | HMPREF1485_RS09185 or HMPREF1485_RS05315 or HMPREF1485_RS06970 or HMPREF1485_RS06440 or HMPREF1485_RS11065 or HMPREF1485_RS05825 or HMPREF1485_RS05285 | -
Isocitrate:NADP+ Oxidoreductase (Decarboxylating) Ec:1.1.1.42 | Isocitrate + NADP+ ⇌ oxalatosuccinate(3-) + H+ + NADPH | cytoplasm | 1.1.1.42 | HMPREF1485_RS01885 | -
Oxalosuccinate:NADP+ Oxidoreductase (Decarboxylating) Ec:1.1.1.42 | oxalatosuccinate(3-) + H+ → 2-Oxoglutarate + CO2 | cytoplasm | 1.1.1.42 | HMPREF1485_RS01885 | -

Subsystem: Unassigned